# Nicotinate and nicotinamide metabolism - Haematobacter massiliensis
KEGG pathway hml00760
Organism: Haematobacter massiliensis (Prokaryotes > Bacteria > Alphaproteobacteria > Haematobacter)
The steps and any description are KEGG's general ones. This genome's genes are matched to them by orthology.
Class: Metabolism > Metabolism of cofactors and vitamins

Reactions
* Maleic acid <=> Fumarate (R01087, EC 5.2.1.1). Catalysed by maleate isomerase: HmaOT1_18490.
* Nicotinate D-ribonucleotide <=> Deamino-NAD+. ATP + Nicotinate D-ribonucleotide <=> Diphosphate + Deamino-NAD+ (R03005, EC 2.7.7.18). Catalysed by nicotinate-nucleotide adenylyltransferase: HmaOT1_02955.
* Deamino-NAD+ => NAD+. ATP + Deamino-NAD+ + Ammonia <=> AMP + Diphosphate + NAD+ (R00189, EC 6.3.1.5). Catalysed by NAD+ synthase: HmaOT1_05100.
* Succinate semialdehyde => Succinate. Succinate semialdehyde + NAD+ + H2O <=> Succinate + NADH + H+ (R00713, EC 1.2.1.16). Catalysed by succinate-semialdehyde dehydrogenase / glutarate-semialdehyde dehydrogenase: HmaOT1_14485, HmaOT1_16950, HmaOT1_13420.
* Succinate semialdehyde => Succinate. Succinate semialdehyde + NADP+ + H2O <=> Succinate + NADPH + H+ (R00714, EC 1.2.1.16, 1.2.1.79). Catalysed by succinate-semialdehyde dehydrogenase / glutarate-semialdehyde dehydrogenase: HmaOT1_14485, HmaOT1_16950, HmaOT1_13420.
* Nicotinate D-ribonucleotide <=> Nicotinate. Nicotinate D-ribonucleotide + Diphosphate + ADP + Orthophosphate <=> Nicotinate + 5-Phospho-alpha-D-ribose 1-diphosphate + ATP + H2O + H+ (R01724, EC 6.3.4.21). Catalysed by nicotinate phosphoribosyltransferase: pncB (HmaOT1_02505).
* Nicotinate D-ribonucleotide => Nicotinate D-ribonucleoside. Nicotinate D-ribonucleotide + H2O <=> Nicotinate D-ribonucleoside + Orthophosphate (R03346, EC 3.1.3.5). Catalysed by 5'/3'-nucleotidase: surE (HmaOT1_04995); 5'-nucleotidase / UDP-sugar diphosphatase: HmaOT1_03530.
* Nicotinate D-ribonucleoside <=> Nicotinate. Nicotinate D-ribonucleoside + Orthophosphate <=> Nicotinate + alpha-D-Ribose 1-phosphate + H+ (R02295, EC 2.4.2.1). Catalysed by purine-nucleoside phosphorylase: deoD (HmaOT1_07075).
* Deamino-NAD+ => Nicotinate D-ribonucleotide. Deamino-NAD+ + H2O <=> AMP + Nicotinate D-ribonucleotide (R03004, EC 3.6.1.22, 3.6.1.9). Catalysed by NAD+ diphosphatase: HmaOT1_12650; nucleoside triphosphate diphosphatase: HmaOT1_08950.
* Nicotinamide => Nicotinate. Nicotinamide + H2O <=> Nicotinate + Ammonia (R01268, EC 3.5.1.19). Catalysed by nicotinamidase/pyrazinamidase: HmaOT1_02510.
* NAD+ => Nicotinamide D-ribonucleotide. NAD+ + H2O <=> AMP + Nicotinamide D-ribonucleotide (R00103, EC 3.6.1.22, 3.6.1.9). Catalysed by NAD+ diphosphatase: HmaOT1_12650; nucleoside triphosphate diphosphatase: HmaOT1_08950.
* Nicotinamide D-ribonucleotide <=> NAD+. ATP + Nicotinamide D-ribonucleotide <=> Diphosphate + NAD+ (R00137, EC 2.7.7.18). Catalysed by nicotinate-nucleotide adenylyltransferase: HmaOT1_02955.
* NAD+ => NADP+. ATP + NAD+ <=> ADP + NADP+ (R00104, EC 2.7.1.23). Catalysed by NAD+ kinase: HmaOT1_09975.
* NAD+ => Nicotinamide. NAD+ + Histone N6-acetyl-L-lysine + H2O <=> Nicotinamide + Histone-L-lysine + O-Acetyl-ADP-ribose + H+ (R10633, EC 2.3.1.286). Catalysed by NAD-dependent protein deacetylase/lipoamidase: HmaOT1_10025.
* NAD+ => Nicotinamide. NAD+ + Protein N6-acetyl-L-lysine + H2O <=> Nicotinamide + Protein lysine + O-Acetyl-ADP-ribose + H+ (R10634, EC 2.3.1.286). Catalysed by NAD-dependent protein deacetylase/lipoamidase: HmaOT1_10025.
* NAD+ <=> NADP+. NADPH + NAD+ + H+ <=> NADP+ + NADH + H+ (R13176, EC 7.1.1.1). Catalysed by proton-translocating NAD(P)+ transhydrogenase subunit alpha: HmaOT1_11315; proton-translocating NAD(P)+ transhydrogenase subunit beta: HmaOT1_11310.
* Nicotinamide D-ribonucleotide => Nicotinate D-ribonucleotide. Nicotinamide D-ribonucleotide + H2O <=> Nicotinate D-ribonucleotide + Ammonia (R02322, EC 3.5.1.42). Catalysed by nicotinamide-nucleotide amidase: HmaOT1_08345.
* Nicotinamide D-ribonucleotide => Nicotinamide-beta-riboside. Nicotinamide D-ribonucleotide + H2O <=> Nicotinamide-beta-riboside + Orthophosphate (R02323, EC 3.1.3.5). Catalysed by 5'/3'-nucleotidase: surE; 5'-nucleotidase / UDP-sugar diphosphatase: HmaOT1_03530.
* Nicotinamide-beta-riboside <=> Nicotinamide. Nicotinamide-beta-riboside + Orthophosphate <=> Nicotinamide + alpha-D-Ribose 1-phosphate (R02294, EC 2.4.2.1). Catalysed by purine-nucleoside phosphorylase: deoD.
